A KEGG organism pathway
Organism: Caldithrix abyssi (Prokaryotes > Bacteria > Calditrichota > Caldithrix)
Genes are placed on KEGG's reference pathway by orthology. The organism may not use every step.

## Reactions
Palmitoyl-CoA => 3-Dehydrosphinganine. Palmitoyl-CoA + L-Serine <=> 3-Dehydrosphinganine + CoA + CO2 (R01281, EC 2.3.1.50). Catalysed by serine palmitoyltransferase: Cabys_2751.
N-Acylsphingosine => Glucosylceramide. UDP-glucose + N-Acylsphingosine <=> UDP + Glucosylceramide (R01497, EC 2.4.1.80). Catalysed by ceramide glucosyltransferase: Cabys_1351.
3-Dehydrosphinganine => Oxidized ceramide. 3-Dehydrosphinganine + Acyl-CoA <=> Oxidized ceramide + CoA (R13552, EC 2.3.1.-). Catalysed by bacterial ceramide synthase: Cabys_2752.
Oxidized ceramide <=> Dihydroceramide (R13564, EC 1.-.-.-). Catalysed by ceramide reductase: Cabys_2750.
Digalactosylceramide => Galactosylceramide. Digalactosylceramide + H2O <=> Galactosylceramide + D-Galactose (R04019, EC 3.2.1.22). Catalysed by alpha-galactosidase: Cabys_1671, Cabys_2804.
Lactosylceramide => Glucosylceramide. Lactosylceramide + H2O <=> Glucosylceramide + D-Galactose (R03355, EC 3.2.1.23). Catalysed by beta-galactosidase: Cabys_2706.
Gangliotriaosylceramide-II3 sulfate => Lactosylceramide sulfate. Gangliotriaosylceramide-II3 sulfate + H2O <=> Lactosylceramide sulfate + N-Acetyl-D-galactosamine (R12963, EC 3.2.1.52). Catalysed by hexosaminidase: Cabys_2338.
Globoside => alpha-D-Galactosyl-(1->4)-beta-D-galactosyl-(1->4)-beta-D-glucosyl-(1<->1)-ceramide. alpha-D-Galactosyl-(1->4)-beta-D-galactosyl-(1->4)-beta-D-glucosyl-(1<->1)-ceramide + N-Acetyl-D-galactosamine <=> Globoside + H2O (R04184, EC 3.2.1.52). Catalysed by hexosaminidase: Cabys_2338.
alpha-D-Galactosyl-(1->4)-beta-D-galactosyl-(1->4)-beta-D-glucosyl-(1<->1)-ceramide => Lactosylceramide. alpha-D-Galactosyl-(1->4)-beta-D-galactosyl-(1->4)-beta-D-glucosyl-(1<->1)-ceramide + H2O <=> D-Galactose + Lactosylceramide (R03618, EC 3.2.1.22). Catalysed by alpha-galactosidase: Cabys_1671, Cabys_2804.
N-Acetyl-D-galactosaminyl-(N-acetylneuraminyl)-D-galactosyl-D-glucosylceramide => GM3. N-Acetyl-D-galactosaminyl-(N-acetylneuraminyl)-D-galactosyl-D-glucosylceramide + H2O <=> GM3 + N-Acetyl-D-galactosamine (R04586, EC 3.2.1.52). Catalysed by hexosaminidase: Cabys_2338.
GA2 => Lactosylceramide. GA2 + H2O <=> Lactosylceramide + N-Acetyl-D-galactosamine (R03492, EC 3.2.1.52). Catalysed by hexosaminidase: Cabys_2338.

This pathway is Sphingolipid metabolism - Caldithrix abyssi.
KEGG pathway caby00600
Class: Metabolism > Lipid metabolism
